LPS lipid A biosynthesis in Dinghuibacter silviterrae

Class: Bacterial outer membrane biogenesis. Proteins placed by automatic annotation (unreviewed entries).

Member: UDP-3-O-(3-hydroxymyristoyl)glucosamine N-acyltransferase (EC 2.3.1.191). Genes: lpxD (EDB95_1206, A0A4R8DQW4)
  a UDP-3-O-[(3R)-3-hydroxyacyl]-alpha-D-glucosamine + a (3R)-hydroxyacyl-[ACP] = a UDP-2-N,3-O-bis[(3R)-3-hydroxyacyl]-alpha-D-glucosamine + holo-[ACP] + H(+) [RHEA:53836]
